Organism: Caballeronia arvi. Proteins placed by automatic annotation (unreviewed entries).

Sub-pathway: CoA from (R)-pantothenate
Step 1 of 5: pantothenate kinase (EC 2.7.1.33). Genes: coaX (AWB74_02663, A0A158IMD5)
  (R)-pantothenate + ATP = (R)-4'-phosphopantothenate + ADP + H(+) [RHEA:16373]
Step 3 of 5: phosphopantothenoylcysteine decarboxylase (EC 4.1.1.36); phosphopantothenate--cysteine ligase (CTP) (EC 6.3.2.5). Genes: coaBC (AWB74_00629, A0A158FGQ3)
  N-[(R)-4-phosphopantothenoyl]-L-cysteine + H(+) = (R)-4'-phosphopantetheine + CO2 [RHEA:16793]
  (R)-4'-phosphopantothenate + L-cysteine + CTP = N-[(R)-4-phosphopantothenoyl]-L-cysteine + CMP + diphosphate + H(+) [RHEA:19397]
Step 4 of 5: pantetheine-phosphate adenylyltransferase (EC 2.7.7.3). Genes: coaD (AWB74_02738, A0A158IMX6)
  (R)-4'-phosphopantetheine + ATP + H(+) = 3'-dephospho-CoA + diphosphate [RHEA:19801]
Step 5 of 5: dephospho-CoA kinase (EC 2.7.1.24). Genes: coaE (AWB74_07937, A0A158L2F5)
  3'-dephospho-CoA + ATP = ADP + CoA + H(+) [RHEA:18245]

Pathway: coenzyme A biosynthesis (cofactor biosynthesis) in Caballeronia arvi.
